# Arginine and proline metabolism - Acinetobacter colistiniresistens
KEGG pathway acoi00330
Organism: Acinetobacter colistiniresistens (Prokaryotes > Bacteria > other Gammaproteobacteria > Acinetobacter)
Genes are placed on KEGG's reference pathway by orthology. The organism may not use every step.
Class: Metabolism > Amino acid metabolism

[Arginine succinyltransferase pathway, arginine => glutamate (module M00879, complete in this genome)]
(1) L-Arginine => N2-Succinyl-L-arginine. Succinyl-CoA + L-Arginine <=> CoA + N2-Succinyl-L-arginine (R00832, EC 2.3.1.109). Catalysed by arginine N-succinyltransferase: astA (NQU59_09940), astA (NQU59_16675).
(2) N2-Succinyl-L-arginine => N2-Succinyl-L-ornithine. N2-Succinyl-L-arginine + 2 H2O <=> N2-Succinyl-L-ornithine + CO2 + 2 Ammonia (R04189, EC 3.5.3.23). Catalysed by succinylarginine dihydrolase: astB (NQU59_16665).
(3) N2-Succinyl-L-ornithine => N-Succinyl-L-glutamate 5-semialdehyde. N2-Succinyl-L-ornithine + 2-Oxoglutarate <=> N-Succinyl-L-glutamate 5-semialdehyde + L-Glutamate (R04217, EC 2.6.1.81). Catalysed by succinylornithine aminotransferase: NQU59_16680.
(4) N-Succinyl-L-glutamate 5-semialdehyde => N-Succinyl-L-glutamate. N-Succinyl-L-glutamate 5-semialdehyde + NAD+ + H2O <=> N-Succinyl-L-glutamate + NADH + H+ (R05049, EC 1.2.1.71). Catalysed by succinylglutamic semialdehyde dehydrogenase: astD (NQU59_16670).
(5) N-Succinyl-L-glutamate => L-Glutamate. N-Succinyl-L-glutamate + H2O <=> L-Glutamate + Succinate (R00411, EC 3.5.1.96). Catalysed by succinylglutamate desuccinylase: astE (NQU59_16660).

[Proline biosynthesis, glutamate => proline (module M00015, complete in this genome)]
(1) L-Glutamate => L-Glutamyl 5-phosphate. ATP + L-Glutamate <=> ADP + L-Glutamyl 5-phosphate (R00239, EC 2.7.2.11). Catalysed by glutamate 5-kinase: proB (NQU59_09130).
(2) L-Glutamyl 5-phosphate => L-Glutamate 5-semialdehyde. L-Glutamate 5-semialdehyde + Orthophosphate + NADP+ <=> L-Glutamyl 5-phosphate + NADPH + H+ (R03313, EC 1.2.1.41). Catalysed by glutamate-5-semialdehyde dehydrogenase: NQU59_06025.
(3) L-Glutamate 5-semialdehyde <=> (S)-1-Pyrroline-5-carboxylate. L-Glutamate 5-semialdehyde <=> (S)-1-Pyrroline-5-carboxylate + H2O (R03314). Non-enzymatic.
(4) (S)-1-Pyrroline-5-carboxylate <=> L-Proline. L-Proline + NADP+ <=> (S)-1-Pyrroline-5-carboxylate + NADPH + H+ (R01251, EC 1.5.1.2). Catalysed by pyrroline-5-carboxylate reductase: proC (NQU59_00105).

[Proline degradation, proline => glutamate (module M00970, complete in this genome)]
(1) L-Proline => (S)-1-Pyrroline-5-carboxylate. L-Proline + Quinone <=> (S)-1-Pyrroline-5-carboxylate + Hydroquinone (R01253, EC 1.5.5.2). Catalysed by RHH-type transcriptional regulator, proline utilization regulon repressor / proline dehydrogenase / delta 1-pyrroline-5-carboxylate dehydrogenase: putA (NQU59_11540).
(2) (S)-1-Pyrroline-5-carboxylate <=> L-Glutamate 5-semialdehyde. L-Glutamate 5-semialdehyde <=> (S)-1-Pyrroline-5-carboxylate + H2O (R03314). Non-enzymatic.
(3) L-Glutamate 5-semialdehyde => L-Glutamate. L-Glutamate 5-semialdehyde + NADP+ + H2O <=> L-Glutamate + NADPH + H+ (R13148, EC 1.2.1.88). Catalysed by RHH-type transcriptional regulator, proline utilization regulon repressor / proline dehydrogenase / delta 1-pyrroline-5-carboxylate dehydrogenase: putA.

[Further reactions]
- Putrescine => gamma-L-Glutamylputrescine. ATP + L-Glutamate + Putrescine <=> ADP + Orthophosphate + gamma-L-Glutamylputrescine (R07414, EC 6.3.1.11). Catalysed by gamma-glutamylputrescine synthase: NQU59_07325.
- (S)-1-Pyrroline-5-carboxylate <=> L-Proline. L-Proline + NAD+ <=> (S)-1-Pyrroline-5-carboxylate + NADH + H+ (R01248, EC 1.5.1.2). Catalysed by pyrroline-5-carboxylate reductase: proC.
- 4-Guanidinobutanamide => 4-Guanidinobutanoate. 4-Guanidinobutanamide + H2O <=> 4-Guanidinobutanoate + Ammonia (R03180, EC 3.5.1.4). Catalysed by amidase: NQU59_12055, NQU59_16855.
- 4-Guanidinobutanoate <=> 4-Aminobutanoate. 4-Guanidinobutanoate + H2O <=> 4-Aminobutanoate + Urea (R01990, EC 3.5.3.7). Catalysed by guanidinobutyrase: speB (NQU59_12610).
- L-Glutamate 5-semialdehyde => L-Glutamate. L-Glutamate 5-semialdehyde + NAD+ + H2O <=> L-Glutamate + NADH + H+ (R00245, EC 1.2.1.88). Catalysed by RHH-type transcriptional regulator, proline utilization regulon repressor / proline dehydrogenase / delta 1-pyrroline-5-carboxylate dehydrogenase: putA.
- (S)-1-Pyrroline-5-carboxylate => L-Glutamate. (S)-1-Pyrroline-5-carboxylate + NAD+ + 2 H2O <=> L-Glutamate + NADH + H+ (R00707, EC 1.2.1.88). Catalysed by RHH-type transcriptional regulator, proline utilization regulon repressor / proline dehydrogenase / delta 1-pyrroline-5-carboxylate dehydrogenase: putA.
- L-1-Pyrroline-3-hydroxy-5-carboxylate => Hydroxyproline. Hydroxyproline + NAD+ <=> L-1-Pyrroline-3-hydroxy-5-carboxylate + NADH + H+ (R03291, EC 1.5.1.2). Catalysed by pyrroline-5-carboxylate reductase: proC.
- L-1-Pyrroline-3-hydroxy-5-carboxylate => Hydroxyproline. Hydroxyproline + NADP+ <=> L-1-Pyrroline-3-hydroxy-5-carboxylate + NADPH + H+ (R03293, EC 1.5.1.2). Catalysed by pyrroline-5-carboxylate reductase: proC.
- L-4-Hydroxyglutamate semialdehyde => L-erythro-4-Hydroxyglutamate. L-erythro-4-Hydroxyglutamate + NADH + H+ <=> L-4-Hydroxyglutamate semialdehyde + NAD+ + H2O (R05051, EC 1.2.1.88). Catalysed by RHH-type transcriptional regulator, proline utilization regulon repressor / proline dehydrogenase / delta 1-pyrroline-5-carboxylate dehydrogenase: putA.
- L-erythro-4-Hydroxyglutamate => (4R)-4-Hydroxy-2-oxoglutarate. L-erythro-4-Hydroxyglutamate + 2-Oxoglutarate <=> (4R)-4-Hydroxy-2-oxoglutarate + L-Glutamate (R05052, EC 2.6.1.1). Catalysed by aspartate aminotransferase: NQU59_09070.
- L-1-Pyrroline-3-hydroxy-5-carboxylate => L-erythro-4-Hydroxyglutamate. L-1-Pyrroline-3-hydroxy-5-carboxylate + NAD+ + 2 H2O <=> L-erythro-4-Hydroxyglutamate + NADH + H+ (R04444, EC 1.2.1.88). Catalysed by RHH-type transcriptional regulator, proline utilization regulon repressor / proline dehydrogenase / delta 1-pyrroline-5-carboxylate dehydrogenase: putA.
- L-1-Pyrroline-3-hydroxy-5-carboxylate => L-erythro-4-Hydroxyglutamate. L-1-Pyrroline-3-hydroxy-5-carboxylate + NADP+ + 2 H2O <=> L-erythro-4-Hydroxyglutamate + NADPH + H+ (R04445, EC 1.2.1.88). Catalysed by RHH-type transcriptional regulator, proline utilization regulon repressor / proline dehydrogenase / delta 1-pyrroline-5-carboxylate dehydrogenase: putA.

[Modules complete in this genome]
- Proline biosynthesis, glutamate => proline (M00015)
- Arginine succinyltransferase pathway, arginine => glutamate (M00879)
- Proline degradation, proline => glutamate (M00970)
